Tetrahydrofolate biosynthesis in Thermobispora bispora DSM 43833

Class: Cofactor biosynthesis. Proteins placed by automatic annotation (unreviewed entries).

Sub-pathway: 2-amino-4-hydroxy-6-hydroxymethyl-7,8-dihydropteridine diphosphate from 7,8-dihydroneopterin triphosphate
Step 3 of 4: dihydroneopterin aldolase (EC 4.1.2.25). Genes: Tbis_3443 (D6Y9V1)
  7,8-dihydroneopterin = 6-hydroxymethyl-7,8-dihydropterin + glycolaldehyde [RHEA:10540]
Step 4 of 4: 2-amino-4-hydroxy-6-hydroxymethyldihydropteridine diphosphokinase (EC 2.7.6.3). Genes: Tbis_3442 (D6Y9V0)
  6-hydroxymethyl-7,8-dihydropterin + ATP = (7,8-dihydropterin-6-yl)methyl diphosphate + AMP + H(+) [RHEA:11412]

Sub-pathway: 7,8-dihydrofolate from 2-amino-4-hydroxy-6-hydroxymethyl-7,8-dihydropteridine diphosphate and 4-aminobenzoate
Step 1 of 2: dihydropteroate synthase (EC 2.5.1.15). Genes: Tbis_3445 (D6Y9V3)
  (7,8-dihydropterin-6-yl)methyl diphosphate + 4-aminobenzoate = 7,8-dihydropteroate + diphosphate [RHEA:19949]

Not placed at a step:
Other members. Genes: Tbis_1874 (D6YBM6)
